AGORA2 Lactobacillus fermentum 28 3 CHN: Nucleotide salvage pathway
Organism: Lactobacillus fermentum 28 3 CHN
4 reactions and 9 genes.
Reactions are grouped by the subsystem they have in other AGORA2 strains.

1. Adenine Phosphoribosyltransferase (ADPT), EC 2.4.2.7, 2.4.2.8
   Adenine + 5-Phospho-alpha-D-ribose 1-diphosphate => AMP + Diphosphate  (cytoplasm)
   Genes: HMPREF0513_RS08570 or WP_003684874.1 or FA028_RS07905 or HMPREF0513_RS00485

2. Guanine Phosphoribosyltransferase (GUAPRT), EC 2.4.2.22, 2.4.2.7, 2.4.2.8
   Guanine + 5-Phospho-alpha-D-ribose 1-diphosphate => GMP + Diphosphate  (cytoplasm)
   Genes: HMPREF0513_RS09060

3. Hypoxanthine Phosphoribosyltransferase (Hypoxanthine) (HXPRT), EC 2.4.2.8
   Hypoxanthine + 5-Phospho-alpha-D-ribose 1-diphosphate => IMP + Diphosphate  (cytoplasm)
   Genes: HMPREF0513_RS09060

4. uracil phosphoribosyltransferase (UPPRT), EC 2.4.2.9
   5-Phospho-alpha-D-ribose 1-diphosphate + uracil => Diphosphate + UMP  (cytoplasm)
   Genes: HMPREF0513_RS03000 and (HMPREF0513_RS03000 or WP_004563109.1 or HMPREF0513_RS06625 or upp)

Genes: HMPREF0513_RS08570, WP_003684874.1, FA028_RS07905, HMPREF0513_RS00485, HMPREF0513_RS09060, HMPREF0513_RS03000, WP_004563109.1, HMPREF0513_RS06625, upp